Gut microbiome atlas model msp_1010: Reactions with no subsystem (part 1 of 2)
Organism: unclassified Lachnospiraceae (metagenomic species pangenome msp_1010)
410 reactions.

1. CoA:NAD+ oxidoreductase (rxn00067), EC 1.8.1.14
   NADH + H+ + CoA-disulfide => NAD + 2 CoA  (cytosol)

2. Triphosphate phosphohydrolase (rxn00106), EC 3.6.1.25, 3.6.1.1
   Phosphate + PPi => H2O + Triphosphate  (cytosol)

3. ATP:polyphosphate phosphotransferase (rxn00104), EC 2.7.4.1
   ADP + H+ + Triphosphate => ATP + PPi  (cytosol)

4. adenylate kinase (Inorganic triphosphate) (rxn10052), EC 2.7.4.3
   AMP + H+ + Triphosphate <=> ADP + PPi  (cytosol)

5. Adenosine 3',5'-bisphosphate 3'(2')-phosphohydrolase (rxn00137), EC 3.1.3.7
   H2O + Adenosine 3-5-bisphosphate => Phosphate + AMP + H+  (cytosol)

6. S-Adenosyl-L-homocysteine aminohydrolase (rxn00142), EC 3.5.4.28
   NH3 + S-Inosyl-L-homocysteine => H2O + S-Adenosyl-homocysteine + H+  (cytosol)

7. uroporphyrinogen methyltransferase (rxn09557), EC 2.1.1.107
   2 S-Adenosyl-L-methionine + UroporphyrinogenIII <=> 2 S-Adenosyl-homocysteine + 4 H+ + Sirohydrochlorin  (cytosol)

8. sirohydrochlorin ferrochelatase (rxn12221)
   Fe2+ + Sirohydrochlorin <=> 2 H+ + Siroheme  (cytosol)

9. Biomass_Bacteria
   54.613 H2O + 59.98 ATP + 0.001787 NAD + 4.5e-05 NADH + 0.000335 NADPH + 0.000112 NADP + 0.000168 CoA + 0.01128 NH3 + 0.000223 FAD + 0.000223 Pyridoxal phosphate + 0.000223 S-Adenosyl-L-methionine + 0.000279 Acetyl-CoA + 0.2557 L-Glutamate + 0.000223 Heme + 0.003008 Mn2+ + 0.5953 Glycine + 0.003008 Zn2+ + 0.4991 L-Alanine + 0.2091 GTP + 0.3334 L-Lysine + 0.2342 L-Aspartate + 0.000223 GSH + 0.00376 Sulfate + 0.2874 L-Arginine + 0.1298 CTP + 0.2557 L-Glutamine + 0.2097 L-Serine + 0.000223 TPP + 0.003008 Cu2+ + 0.1493 L-Methionine + 0.1401 UTP + 0.004512 Ca2+ + 0.05523 L-Tryptophan + 0.18 L-Phenylalanine + 0.134 L-Tyrosine + 3.1e-05 Malonyl-CoA + 9.8e-05 Succinyl-CoA + 0.08899 L-Cysteine + 0.000223 Tetrahydrofolate + 0.004512 Cl- + 0.4378 L-Leucine + 0.02481 dATP + 0.03327 Putrescine + 0.0921 L-Histidine + 0.000223 5-10-Methylenetetrahydrofolate + 0.2148 L-Proline + 0.2342 L-Asparagine + 0.003008 Co2+ + 0.4119 L-Valine + 0.2465 L-Threonine + 0.000223 10-Formyltetrahydrofolate + 0.000223 Chorismate + 0.000223 Riboflavin + 0.02561 dGTP + 0.007519 Mg + 0.006744 Spermidine + 0.2823 L-Isoleucine + 0.000223 5-Methyltetrahydrofolate + 0.02561 dCTP + 0.02481 TTP + 0.000223 Siroheme + 5.5e-05 Bactoprenyl diphosphate + 0.006767 Fe2+ + 0.006767 fe3 + 0.001345 two linked disacharide tripeptide murein units (uncrosslinked, middle of chain) + 0.000605 two disacharide linked murein units, tripeptide crosslinked tetrapeptide (A2pm->D-ala) (middle of chain) + 0.005381 two linked disacharide tetrapeptide murein units (uncrosslinked, middle of chain) + 0.005448 two disacharide linked murein units, tetrapeptide corsslinked tetrapeptide (A2pm->D-ala) (middle of chain) + 0.000673 three disacharide linked murein units (tetrapeptide crosslinked tetrapeptide (A2pm->D-ala) & tetrapeptide corsslinked tetrapeptide (A2pm->D-ala)) (middle of chain) => 59.81 ADP + 58.8062 Phosphate + 0.7498 PPi + 59.81 H+ + Biomass  (cytosol)

10. Acetamide amidohydrolase (rxn00231), EC 3.5.1.4
   H2O + Acetamide => NH3 + Acetate  (cytosol)

11. D-Glucose-6-phosphate ketol-isomerase (rxn00558), EC 5.3.1.9
   D-glucose-6-phosphate <=> D-fructose-6-phosphate  (cytosol)

12. Pyrophosphate:D-fructose-6-phosphate 1-phosphotransferase (rxn00551), EC 2.7.1.90
   PPi + D-fructose-6-phosphate => Phosphate + H+ + D-fructose-1,6-bisphosphate  (cytosol)

13. CTP:D-fructose-6-phosphate 1-phosphotransferase (rxn00554), EC 2.7.1.11
   CTP + D-fructose-6-phosphate => CDP + D-fructose-1,6-bisphosphate  (cytosol)

14. CTP:pyruvate O2-phosphotransferase (rxn00411), EC 2.7.1.40
   Phosphoenolpyruvate + CDP => Pyruvate + CTP  (cytosol)

15. pyruvate:[dihydrolipoyllysine-residue (rxn01242), EC 1.2.4.1
   Pyruvate + H+ + Lipoamide => CO2 + S-Acetyldihydrolipoamide  (cytosol)

16. 2-Acetolactate pyruvate-lyase (carboxylating) (rxn02185), EC 2.2.1.6
   TPP + ALCTT <=> Pyruvate + 2-Hydroxyethyl-ThPP  (cytosol)

17. rxn05938, EC 1.2.7.1
   CoA + Pyruvate + Oxidizedferredoxin => CO2 + Acetyl-CoA + H+ + Reducedferredoxin  (cytosol)

18. Acetyl-CoA:maltose O-acetyltransferase (rxn01133), EC 2.3.1.79
   Acetyl-CoA + Maltose => CoA + Acetyl-maltose  (cytosol)

19. Acetyl-CoA:carbon-dioxide ligase (ADP-forming) (rxn06673), EC 6.4.1.2
   Acetyl-CoA + Carboxybiotin-carboxyl-carrier protein => Malonyl-CoA + Holo-[carboxylase]  (cytosol)

20. D-glucose O-acetyltransferase (rxn08607), EC 2.3.1.79
   Acetyl-CoA + D-Glucose => CoA + 6-Acetyl-D-glucose  (cytosol)

21. Spermidine acetyltransferase (N8) (rxn09265), EC 2.3.1.57
   Acetyl-CoA + Spermidine => CoA + H+ + N8-Acetylspermidine  (cytosol)

22. Spermidine acetyltransferase (spermine) (rxn09949), EC 2.3.1.57
   2 Acetyl-CoA + Spermine => 2 CoA + 2 H+ + N1,N12-Diacetylspermine  (cytosol)

23. alpha-ketoglutarate:CoA ligase (rxn10434), EC 4.1.3.-
   Acetyl-CoA + 2-Oxoglutarate => CoA + H+ + trans-homoaconitate  (cytosol)

24. acetyl-CoA:phosphinothricin N-acetyltransferase (rxn14279), EC 2.3.1.183
   Acetyl-CoA + Phosphinothricin <=> CoA + N-Acetylphinothricin  (cytosol)

25. L-Glutamate:ferredoxin oxidoreductase (transaminating) (rxn05760), EC 1.4.7.1
   2 L-Glutamate + Oxidizedferredoxin <=> 2-Oxoglutarate + L-Glutamine + 2 H+ + Reducedferredoxin  (cytosol)

26. 4-Hydroxy-L-glutamate:2-oxoglutarate aminotransferase (rxn02339), EC 2.6.1.23, 2.6.1.1
   2-Oxoglutarate + 4-Hydroxy-L-glutamate <=> L-Glutamate + 4-Hydroxy-2-oxoglutarate  (cytosol)

27. 10-Formyltetrahydrofolate:L-glutamate ligase (ADP-forming) (rxn01210), EC 6.3.2.12, 6.3.2.17
   ATP + L-Glutamate + 10-Formyltetrahydrofolate => ADP + Phosphate + H+ + 10-Formyl-THF-L-glutamate  (cytosol)

28. 10-Formyltetrahydrofolyl L-glutamate:L-glutamate gamma-ligase (rxn06882), EC 6.3.2.17
   ATP + L-Glutamate + 10-Formyl-THF-L-glutamate => ADP + Phosphate + H+ + 10-Formyl-THF-polyglutamate  (cytosol)

29. 2-oxoglutarate synthase (rev) (rxn05939), EC 1.2.7.3
   CO2 + H+ + Succinyl-CoA + Reducedferredoxin <=> CoA + 2-Oxoglutarate + Oxidizedferredoxin  (cytosol)

30. rxn11732, EC 1.1.1.95
   NADH + 2-Oxoglutarate + H+ => NAD + 2-Hydroxyglutarate  (cytosol)

31. Reduced ferredoxin:H+ oxidoreductase (rxn05759), EC 1.12.7.2
   2 Oxidizedferredoxin + H2 => 2 H+ + 2 Reducedferredoxin  (cytosol)

32. Ferredoxin:NADP+ oxidoreductase (rxn05937), EC 1.18.1.2
   NADP + H+ + Reducedferredoxin <=> NADPH + Oxidizedferredoxin  (cytosol)

33. 2-oxobutanoate:ferredoxin 2-oxidoreductase (CoA-propionylating) (rxn05940), EC 1.2.7.1, 1.2.7.2
   CoA + 2-Oxobutyrate + Oxidizedferredoxin <=> CO2 + H+ + Propionyl-CoA + Reducedferredoxin  (cytosol)

34. 3-(indol-3-yl)pyruvate:ferredoxin oxidoreductase (rxn07193), EC 1.2.7.8
   CO2 + H+ + S-2-(Indol-3-yl)acetyl-CoA + Reducedferredoxin => CoA + Indolepyruvate + Oxidizedferredoxin  (cytosol)

35. PDH2 (rxn10951), EC 1.2.7.1
   CoA + Pyruvate + FMN + H+ => CO2 + Acetyl-CoA + FMNH2  (cytosol)

36. TMDSf (rxn11007), EC 2.1.1.45
   5-10-Methylenetetrahydrofolate + dUMP + FMNH2 <=> FMN + Tetrahydrofolate + dTMP  (cytosol)

37. 5,6,7,8-Tetrahydrofolate:NAD+ oxidoreductase (rxn00685), EC 1.5.1.3
   NAD + Tetrahydrofolate => NADH + 3 H+ + Folate  (cytosol)

38. 5,6,7,8-Tetrahydrofolate:NADP+ oxidoreductase (rxn00687), EC 1.5.1.3
   NADP + Tetrahydrofolate => NADPH + 3 H+ + Folate  (cytosol)

39. Hypothetical enzyme (rxn13147)
   H2O + Pyruvate + Glyceraldehyde3-phosphate => Phosphate + CO2 + 1-Deoxy-D-xylulose  (cytosol)

40. thiazole synthesis from xylulose (rxn10816)
   L-Tyrosine + L-Cysteine + 1-Deoxy-D-xylulose => H2O + CO2 + NH3 + Pyruvate + 2 H+ + 4-Methyl-5--2-hydroxyethyl-thiazole + 4-Hydroxy-benzylalcohol  (cytosol)

41. rxn90004, EC 2.7.1.40
   Pyruvate + dCTP <=> Phosphoenolpyruvate + dCDP  (cytosol)

42. UTP:pyruvate O2-phosphotransferase (rxn00460), EC 2.7.1.40
   UDP + Phosphoenolpyruvate => Pyruvate + UTP  (cytosol)

43. rxn90005, EC 2.7.1.40
   Pyruvate + TTP <=> Phosphoenolpyruvate + dTDP  (cytosol)

44. ITP:pyruvate O2-phosphotransferase (rxn00517), EC 2.7.1.40
   Phosphoenolpyruvate + IDP => Pyruvate + ITP  (cytosol)

45. ITP:D-fructose-6-phosphate 1-phosphotransferase (rxn00557), EC 2.7.1.11
   ITP + D-fructose-6-phosphate => IDP + D-fructose-1,6-bisphosphate  (cytosol)

46. adentylate kinase (ITP) (rxn08067), EC 2.7.4.3
   AMP + ITP <=> ADP + IDP  (cytosol)

47. ITP:Sedoheptulose 7-phosphate 1-phosphotransferase (rxn01348), EC 2.7.1.11
   ITP + Sedoheptulose7-phosphate => IDP + Sedoheptulose 1,7-bisphosphate  (cytosol)

48. UTP:D-fructose-6-phosphate 1-phosphotransferase (rxn00556), EC 2.7.1.11
   UTP + D-fructose-6-phosphate => UDP + D-fructose-1,6-bisphosphate  (cytosol)

49. UTP:Sedoheptulose 7-phosphate 1-phosphotransferase (rxn01347), EC 2.7.1.11
   UTP + Sedoheptulose7-phosphate => UDP + Sedoheptulose 1,7-bisphosphate  (cytosol)

50. UDP-N-acetylglucosamine diphosphorylase (rxn09486), EC 2.7.7.23
   UTP + N-Acetyl-D-glucosamine1-phosphate <=> PPi + UDP-N-acetyl-D-galactosamine  (cytosol)

51. UDP-N-acetyl-D-galactosamine pyrophosphohydrolase (periplasm) (rxn09340), EC 3.6.1.45
   H2O + UDP-N-acetyl-D-galactosamine => UMP + N-Acetyl-D-galactosamine 1-phosphate  (cytosol)

52. UDPMurAc(oyl-L-Ala-D-gamma-Glu-L-Lys-D-Ala-D-Ala):undecaprenyl- (rxn03902), EC 2.7.8.13
   Undecaprenylphosphate + UDP-N-acetylmuramoyl-L-alanyl-D-glutamyl-L-lysyl-D-alanyl-D-alanine <=> UMP + N-acetylmuramoyl-L-alanyl-D-glutamyl-L-lysyl-D-alanyl-D-alanine-diphosphoundecaprenol  (cytosol)

53. UDP-N-acetylglucosamine-N-acetylmuramyl-(pentapeptide)pyrophosphoryl-undecaprenol N-acetylglucosamine transferase (rxn03405), EC 2.4.1.227
   UDP-N-acetylglucosamine + N-acetylmuramoyl-L-alanyl-D-glutamyl-L-lysyl-D-alanyl-D-alanine-diphosphoundecaprenol <=> UDP + Undecaprenyl-diphospho-N-acetylmuramoyl-(N-acetylglucosamine)-L-alanyl-D-glutamyl-L-lysyl-D-alanyl-D-alanine  (cytosol)

54. Undecaprenyl-diphospho-N-acetylmuramoyl-(N-acetylglucosamine)- (rxn03406), EC 6.3.1.2
   ATP + NH3 + Undecaprenyl-diphospho-N-acetylmuramoyl-(N-acetylglucosamine)-L-alanyl-D-glutamyl-L-lysyl-D-alanyl-D-alanine => ADP + Phosphate + H+ + Undecaprenyl-diphospho-N-acetylmuramoyl-(N-acetylglucosamine)-L-alanyl-D-glutaminyl-L-lysyl-D-alanyl-D-alanine  (cytosol)

55. N-acetyl-D-galactosamine 1-phosphatase (periplasm) (rxn08035), EC 3.1.3.10
   H2O + N-Acetyl-D-galactosamine 1-phosphate => Phosphate + H+ + N-Acetyl-D-chondrosamine  (cytosol)

56. 4-hydroxy-benzyl-alcohol dehydrogenase (rxn12239)
   NAD + 4-Hydroxy-benzylalcohol <=> NADH + H+ + p-Hydroxybenzaldehyde  (cytosol)

57. (S)-2-Aceto-2-hydroxybutanoate pyruvate-lyase (carboxylating) (rxn03194), EC 2.2.1.6
   2-Oxobutyrate + 2-Hydroxyethyl-ThPP => TPP + 2-Aceto-2-hydroxybutanoate  (cytosol)

58. D-xylulose-5-phosphate:thiamin diphosphate (rxn04676), EC 2.2.1.1, 2.2.1.3
   TPP + D-Xylulose5-phosphate <=> Glyceraldehyde3-phosphate + 2-(1,2-Dihydroxyethyl)-TPP  (cytosol)

59. alpha,beta-Dihydroxyethyl-TPP:formaldehyde glycolaldehydetransferase (rxn04677), EC 2.2.1.3
   Formaldehyde + 2-(1,2-Dihydroxyethyl)-TPP => TPP + Glycerone  (cytosol)

60. D-Sedoheptulose-7-phosphate:thiamin diphosphate (rxn04678), EC 2.2.1.1
   TPP + Sedoheptulose7-phosphate <=> ribose-5-phosphate + 2-(1,2-Dihydroxyethyl)-TPP  (cytosol)

61. thiamin diphosphatase, extracellular (rxn09632), EC 3.1.3.2
   2 H2O + TPP => 2 Phosphate + 2 H+ + Thiamin  (cytosol)

62. CTP:Sedoheptulose 7-phosphate 1-phosphotransferase (rxn01346), EC 2.7.1.11
   CTP + Sedoheptulose7-phosphate => CDP + Sedoheptulose 1,7-bisphosphate  (cytosol)

63. CTP:N-acylneuraminate cytidylyltransferase (rxn01892), EC 2.7.7.43
   CTP + N-Acylneuraminate => PPi + CMP-N-acylneuraminate  (cytosol)

64. CDP-diacylglycerol synthetase (n-C12:0) (rxn08306), EC 2.7.7.41
   CTP + 1,2-didodecanoyl-sn-glycerol 3-phosphate <=> PPi + CDP-1,2-didodecanoylglycerol  (cytosol)

65. Phosphatidylglycerol synthase (n-C12:0) (rxn09108), EC 2.7.8.5
   Glycerol-3-phosphate + CDP-1,2-didodecanoylglycerol <=> CMP + Phosphatidylglycerophosphate didodecanoyl  (cytosol)

66. Phosphatidylserine syntase (n-C12:0) (rxn09205), EC 2.7.8.8
   L-Serine + CDP-1,2-didodecanoylglycerol => CMP + H+ + phosphatidylserine didodecanoyl  (cytosol)

67. Phosphatidylserine decarboxylase (n-C12:0) (rxn09197), EC 4.1.1.65
   2 H+ + phosphatidylserine didodecanoyl <=> CO2 + phosphatidylethanolamine didodecanoyl  (cytosol)

68. CDP-diacylglycerol synthetase (n-C14:0) (rxn08307), EC 2.7.7.41
   CTP + 1,2-ditetradecanoyl-sn-glycerol 3-phosphate <=> PPi + CDP-1,2-ditetradecanoylglycerol  (cytosol)

69. Phosphatidylglycerol synthase (n-C14:0) (rxn09109), EC 2.7.8.5
   Glycerol-3-phosphate + CDP-1,2-ditetradecanoylglycerol <=> CMP + Phosphatidylglycerophosphate ditetradecanoyl  (cytosol)

70. Phosphatidylserine syntase (n-C14:0) (rxn09206), EC 2.7.8.8
   L-Serine + CDP-1,2-ditetradecanoylglycerol => CMP + H+ + phosphatidylserine ditetradecanoyl  (cytosol)

71. Phosphatidylserine decarboxylase (n-C14:0) (rxn09198), EC 4.1.1.65
   2 H+ + phosphatidylserine ditetradecanoyl <=> CO2 + phosphatidylethanolamine ditetradecanoyl  (cytosol)

72. CDP-diacylglycerol synthetase (n-C14:1) (rxn08308), EC 2.7.7.41
   CTP + 1,2-ditetradec-7-enoyl-sn-glycerol 3-phosphate <=> PPi + CDP-1,2-ditetradec-7-enoylglycerol  (cytosol)

73. Phosphatidylglycerol synthase (n-C14:1) (rxn09110), EC 2.7.8.5
   Glycerol-3-phosphate + CDP-1,2-ditetradec-7-enoylglycerol <=> CMP + Phosphatidylglycerophosphate ditetradec-7-enoyl  (cytosol)

74. Phosphatidylserine syntase (n-C14:1) (rxn09207), EC 2.7.8.8
   L-Serine + CDP-1,2-ditetradec-7-enoylglycerol => CMP + H+ + phosphatidylserine ditetradec-7-enoyl  (cytosol)

75. Phosphatidylserine decarboxylase (n-C14:1) (rxn09199), EC 4.1.1.65
   2 H+ + phosphatidylserine ditetradec-7-enoyl <=> CO2 + phosphatidylethanolamine ditetradec-7-enoyl  (cytosol)

76. CDP-diacylglycerol synthetase (n-C16:0) (rxn08309), EC 2.7.7.41
   CTP + 1,2-dihexadecanoyl-sn-glycerol 3-phosphate <=> PPi + CDP-1,2-dihexadecanoylglycerol  (cytosol)

77. Phosphatidylglycerol synthase (n-C16:0) (rxn09111), EC 2.7.8.5
   Glycerol-3-phosphate + CDP-1,2-dihexadecanoylglycerol => CMP + Phosphatidylglycerophosphate dihexadecanoyl  (cytosol)

78. Phosphatidylserine syntase (n-C16:0) (rxn09208), EC 2.7.8.8
   L-Serine + CDP-1,2-dihexadecanoylglycerol => CMP + H+ + phosphatidylserine dihexadecanoyl  (cytosol)

79. Phosphatidylserine decarboxylase (n-C16:0) (rxn09200), EC 4.1.1.65
   2 H+ + phosphatidylserine dihexadecanoyl <=> CO2 + phosphatidylethanolamine dihexadecanoyl  (cytosol)

80. CDP-diacylglycerol synthetase (n-C16:1) (rxn08310), EC 2.7.7.41
   CTP + 1,2-dihexadec-9-enoyl-sn-glycerol 3-phosphate <=> PPi + CDP-1,2-dihexadec-9-enoylglycerol  (cytosol)

81. Phosphatidylglycerol synthase (n-C16:1) (rxn09112), EC 2.7.8.5
   Glycerol-3-phosphate + CDP-1,2-dihexadec-9-enoylglycerol <=> CMP + Phosphatidylglycerophosphate dihexadec-9-enoyl  (cytosol)

82. Phosphatidylserine syntase (n-C16:1) (rxn09209), EC 2.7.8.8
   L-Serine + CDP-1,2-dihexadec-9-enoylglycerol => CMP + H+ + phosphatidylserine dihexadec-9-enoyl  (cytosol)

83. Phosphatidylserine decarboxylase (n-C16:1) (rxn09201), EC 4.1.1.65
   2 H+ + phosphatidylserine dihexadec-9-enoyl <=> CO2 + phosphatidylethanolamine dihexadec-9enoyl  (cytosol)

84. CDP-diacylglycerol synthetase (n-C18:0) (rxn08311), EC 2.7.7.41
   CTP + 1,2-dioctadecanoyl-sn-glycerol 3-phosphate <=> PPi + CDP-1,2-dioctadecanoylglycerol  (cytosol)

85. Phosphatidylglycerol synthase (n-C18:0) (rxn09113), EC 2.7.8.5
   Glycerol-3-phosphate + CDP-1,2-dioctadecanoylglycerol <=> CMP + Phosphatidylglycerophosphate dioctadecanoyl  (cytosol)

86. Phosphatidylserine syntase (n-C18:0) (rxn09210), EC 2.7.8.8
   L-Serine + CDP-1,2-dioctadecanoylglycerol => CMP + H+ + phosphatidylserine dioctadecanoyl  (cytosol)

87. Phosphatidylserine decarboxylase (n-C18:0) (rxn09202), EC 4.1.1.65
   2 H+ + phosphatidylserine dioctadecanoyl <=> CO2 + phosphatidylethanolamine dioctadecanoyl  (cytosol)

88. CDP-diacylglycerol synthetase (n-C18:1) (rxn08312), EC 2.7.7.41
   CTP + 1,2-dioctadec-11-enoyl-sn-glycerol 3-phosphate <=> PPi + CDP-1,2-dioctadec-11-enoylglycerol  (cytosol)

89. Phosphatidylglycerol synthase (n-C18:1) (rxn09114), EC 2.7.8.5
   Glycerol-3-phosphate + CDP-1,2-dioctadec-11-enoylglycerol <=> CMP + Phosphatidylglycerophosphate dioctadec-11-enoyl  (cytosol)

90. Phosphatidylserine syntase (n-C18:1) (rxn09211), EC 2.7.8.8
   L-Serine + CDP-1,2-dioctadec-11-enoylglycerol => CMP + H+ + phosphatidylserine dioctadec-11-enoyl  (cytosol)

91. Phosphatidylserine decarboxylase (n-C18:1) (rxn09203), EC 4.1.1.65
   2 H+ + phosphatidylserine dioctadec-11-enoyl <=> CO2 + phosphatidylethanolamine dioctadec-11-enoyl  (cytosol)

92. ribonucleoside-triphosphate reductase (CTP) (flavodoxin) (rxn09237)
   CTP + flavodoxin (reduced) <=> H2O + dCTP + flavodoxin (oxidized)  (cytosol)

93. flavodoxin reductase (NADPH) (rxn08519), EC 1.18.1.2
   NADPH + H+ + flavodoxin (oxidized) <=> NADP + flavodoxin (reduced)  (cytosol)

94. ribonucleoside-triphosphate reductase (ATP) (flavodoxin) (rxn09235)
   ATP + flavodoxin (reduced) <=> H2O + dATP + flavodoxin (oxidized)  (cytosol)

95. rxn90003, EC 2.7.2.3
   H+ + dATP + 3-Phosphoglycerate <=> dADP + 1,3-Bisphospho-D-glycerate  (cytosol)

96. rxn90002, EC 2.7.2.3
   H+ + 3-Phosphoglycerate + dGTP <=> 1,3-Bisphospho-D-glycerate + dGDP  (cytosol)

97. mevalonate kinase (ctp) (rxn09616), EC 2.7.1.36
   CTP + Mevalonic acid => CDP + 5-phosphomevalonate  (cytosol)

98. phosphopantothenate-cysteine ligase (rxn10003), EC 6.3.2.5
   CTP + L-Cysteine + 4-phosphopantothenate => Phosphate + H+ + CDP + (R)-4'-Phosphopantothenoyl-L-cysteine  (cytosol)

99. isoheptadecanoyl-phosphatidate cytidylyltransferase (rxn10220), EC 2.7.7.41
   CTP + 1,2-diisoheptadecanoyl-sn-glycerol 3-phosphate <=> PPi + CDP-1,2-diisoheptadecanoylglycerol  (cytosol)

100. isoheptadecanoyl-CDPdiacylglycerol-serine O-phosphatidyltransferase (rxn10226), EC 2.7.8.8
   L-Serine + CDP-1,2-diisoheptadecanoylglycerol => CMP + H+ + Diisoheptadecanoylphosphatidylserine  (cytosol)

101. isoheptadecanoyl-CDPdiacylglycerol:sn-glycerol-3-phosphate 3-phosphatidyltransferase (rxn10259), EC 2.7.8.5
   Glycerol-3-phosphate + CDP-1,2-diisoheptadecanoylglycerol => CMP + Diisoheptadecanoylphosphatidylglycerophosphate  (cytosol)

102. anteisoheptadecanoyl-phosphatidate cytidylyltransferase (rxn10221), EC 2.7.7.41
   CTP + 1,2-dianteisoheptadecanoyl-sn-glycerol 3-phosphate <=> PPi + CDP-1,2-dianteisoheptadecanoylglycerol  (cytosol)

103. anteisoheptadecanoyl-CDPdiacylglycerol-serine O-phosphatidyltransferase (rxn10227), EC 2.7.8.8
   L-Serine + CDP-1,2-dianteisoheptadecanoylglycerol => CMP + H+ + Dianteisoheptadecanoylphosphatidylserine  (cytosol)

104. anteisoheptadecanoyl-CDPdiacylglycerol:sn-glycerol-3-phosphate 3-phosphatidyltransferase (rxn10260), EC 2.7.8.5
   Glycerol-3-phosphate + CDP-1,2-dianteisoheptadecanoylglycerol => CMP + Dianteisoheptadecanoylphosphatidylglycerophosphate  (cytosol)

105. isotetradecanoyl-phosphatidate cytidylyltransferase (rxn10222), EC 2.7.7.41
   CTP + 1,2-diisotetradecanoyl-sn-glycerol 3-phosphate <=> PPi + CDP-1,2-diisotetradecanoylglycerol  (cytosol)

106. isotetradecanoyl-CDPdiacylglycerol-serine O-phosphatidyltransferase (rxn10228), EC 2.7.8.8
   L-Serine + CDP-1,2-diisotetradecanoylglycerol => CMP + H+ + Diisotetradecanoylphosphatidylserine  (cytosol)

107. isotetradecanoyl-CDPdiacylglycerol:sn-glycerol-3-phosphate 3-phosphatidyltransferase (rxn10261), EC 2.7.8.5
   Glycerol-3-phosphate + CDP-1,2-diisotetradecanoylglycerol => CMP + Diisotetradecanoylphosphatidylglycerophosphate  (cytosol)

108. isopentadecanoyl-phosphatidate cytidylyltransferase (rxn10223), EC 2.7.7.41
   CTP + 1,2-diisopentadecanoyl-sn-glycerol 3-phosphate <=> PPi + CDP-1,2-diisopentadecanoylglycerol  (cytosol)

109. isopentadecanoyl-CDPdiacylglycerol-serine O-phosphatidyltransferase (rxn10229), EC 2.7.8.8
   L-Serine + CDP-1,2-diisopentadecanoylglycerol => CMP + H+ + Diisopentadecanoylphosphatidylserine  (cytosol)

110. isopentadecanoyl-CDPdiacylglycerol:sn-glycerol-3-phosphate 3-phosphatidyltransferase (rxn10262), EC 2.7.8.5
   Glycerol-3-phosphate + CDP-1,2-diisopentadecanoylglycerol => CMP + Diisopentadecanoylphosphatidylglycerophosphate  (cytosol)

111. anteisopentadecanoyl-phosphatidate cytidylyltransferase (rxn10224), EC 2.7.7.41
   CTP + 1,2-dianteisopentadecanoyl-sn-glycerol 3-phosphate <=> PPi + CDP-1,2-dianteisopentadecanoylglycerol  (cytosol)

112. anteisopentadecanoyl-CDPdiacylglycerol-serine O-phosphatidyltransferase (rxn10230), EC 2.7.8.8
   L-Serine + CDP-1,2-dianteisopentadecanoylglycerol => CMP + H+ + Dianteisopentadecanoylphosphatidylserine  (cytosol)

113. anteisopentadecanoyl-CDPdiacylglycerol:sn-glycerol-3-phosphate 3-phosphatidyltransferase (rxn10263), EC 2.7.8.5
   Glycerol-3-phosphate + CDP-1,2-dianteisopentadecanoylglycerol => CMP + Dianteisopentadecanoylphosphatidylglycerophosphate  (cytosol)

114. isohexadecanoyl-phosphatidate cytidylyltransferase (rxn10225), EC 2.7.7.41
   CTP + 1,2-diisohexadecanoyl-sn-glycerol 3-phosphate <=> PPi + CDP-1,2-diisohexadecanoylglycerol  (cytosol)

115. isohexadecanoyl-CDPdiacylglycerol-serine O-phosphatidyltransferase (rxn10231), EC 2.7.8.8
   L-Serine + CDP-1,2-diisohexadecanoylglycerol => CMP + H+ + Diisohexadecanoylphosphatidylserine  (cytosol)

116. isohexadecanoyl-CDPdiacylglycerol:sn-glycerol-3-phosphate 3-phosphatidyltransferase (rxn10264), EC 2.7.8.5
   Glycerol-3-phosphate + CDP-1,2-diisohexadecanoylglycerol => CMP + Diisohexadecanoylphosphatidylglycerophosphate  (cytosol)

117. D-Mannose-6-phosphate ketol-isomerase (rxn00559), EC 5.3.1.8
   D-mannose-6-phosphate <=> D-fructose-6-phosphate  (cytosol)

118. Dethiobiotin:sulfur sulfurtransferase (rxn00796), EC 2.8.1.6
   2 S + Dethiobiotin => BIOT + H2S  (cytosol)

119. Biotin:apo-[acetyl-CoA:carbondioxide ligase (ADP-forming)] ligase (rxn06726), EC 6.3.4.15
   ATP + H+ + BIOT + Apo-[acetyl-CoA carboxylase] => PPi + AMP + Holo-[acetyl-CoA carboxylase]  (cytosol)

120. 5-Methyltetrahyfrofolate:(acceptor) oxidoreductase (rxn00909), EC 1.5.1.20, 1.7.99.5
   5-10-Methylenetetrahydrofolate + FADH2 <=> FAD + 5-Methyltetrahydrofolate  (cytosol)

121. S-(5-deoxy-D-ribos-5-yl)-L-homocysteine homocysteine-lyase (rxn00955), EC 4.4.1.21
   H2O + S-Ribosylhomocysteine => D-Ribose + Homocysteine  (cytosol)

122. citrate hydro-lyase (rxn00973), EC 4.2.1.3
   Citrate <=> Isocitrate  (cytosol)

123. ATP:cellobiose 6-phosphotransferase (rxn01049), EC 2.7.1.85
   ATP + CELB => ADP + cellobiose 6-phoshate  (cytosol)

124. Lactose 6-phosphate galactohydrolase (rxn01228), EC 3.2.1.23
   H2O + Lactose-6-phosphate => Phosphate + H+ + LACT  (cytosol)

125. Lactose galactohydrolase (rxn00816), EC 3.2.1.108, 3.2.1.23
   H2O + LACT => D-Glucose + Galactose  (cytosol)

126. Amylomaltase (maltohexaose) (rxn08129), EC 2.4.1.25
   Maltose + Maltohexaose <=> D-Glucose + Maltoheptaose  (cytosol)

127. Glucokinase (rxn09502), EC 2.7.1.2
   ATP + D-Glucose => ADP + beta-D-Glucose 6-phosphate  (cytosol)

128. beta-glucosidase (methyl-alpha-D-glucoside) (rxn09978), EC 3.2.1.21
   H2O + alpha-Methyl-D-glucoside <=> D-Glucose + Methanol  (cytosol)

129. beta-glucosidase (rxn09979), EC 3.2.1.21
   H2O + beta-Methylglucoside <=> D-Glucose + Methanol  (cytosol)

130. Protein-L-glutamate-O4-methyl-ester acylhydrolase (rxn06196), EC 3.1.1.61
   H2O + Protein glutamate methyl ester <=> H+ + Methanol + Protein glutamate  (cytosol)

131. S-Adenosyl-L-methionine:protein-L-glutamate O-methyltransferase (rxn06195), EC 2.1.1.80
   S-Adenosyl-L-methionine + Protein glutamate => S-Adenosyl-homocysteine + Protein glutamate methyl ester  (cytosol)

132. aldose-1-epimerase (rxn08582), EC 5.1.3.3
   beta D-Galactose <=> Galactose  (cytosol)

133. N-Acyl-O-acetylneuraminate O-acetylesterase (rxn01321), EC 3.1.1.53
   H2O + N-Acetyl-O-acetylneuraminate => Acetate + H+ + Neu5Ac  (cytosol)

134. Pyrimidine-nucleoside:orthophosphate alpha-D-ribosyltransferase (rxn01650), EC 2.4.2.2
   Phosphate + N-D-Ribosylpyrimidine <=> Pyrimidine + Ribose 1-phosphate  (cytosol)

135. Purine nucleoside:orthophosphate ribosyltransferase (rxn01684), EC 2.4.2.1
   Phosphate + H+ + Nebularine <=> Purine + Ribose 1-phosphate  (cytosol)

136. Shikimate:NADP+ 5-oxidoreductase (rxn01741), EC 1.1.1.25
   NADPH + H+ + 5-Dehydroshikimate => NADP + Shikimate  (cytosol)

137. N-Acylneuraminate-9-phosphate phosphohydrolase (rxn01890), EC 3.1.3.29
   H2O + N-Acylneuraminate 9-phosphate => Phosphate + H+ + N-Acylneuraminate  (cytosol)

138. 2-Acyl-sn-glycero-3-phosphocholine acylhydrolase (rxn01982), EC 3.1.1.5
   H2O + 3-Lysolecithin => Carboxylic acid + H+ + Glycerophosphocholine  (cytosol)

139. D-O-Phosphoserine phosphohydrolase (rxn02046), EC 3.1.3.3
   H2O + D-O-Phosphoserine => Phosphate + H+ + D-Serine  (cytosol)

140. 2-Propyn-1-al:NAD+ oxidoreductase (rxn02106), EC 1.2.1.3
   H2O + NAD + 2-Propyn-1-al => NADH + 2 H+ + Propynoate  (cytosol)

141. dTDPglucose 4-epimerase (rxn02138), EC 5.1.3.2
   dTDPglucose <=> dTDP-galactose  (cytosol)

142. 2-Acetolactate methylmutase (rxn02187), EC 5.4.99.3, 1.1.1.86
   2-Oxo-3-hydroxyisovalerate => ALCTT  (cytosol)

143. 3'-Ribonucleotide phosphohydrolase (rxn02195), EC 3.1.3.6
   H2O + 3'-Ribonucleotide => Phosphate + H+ + Ribonucleoside  (cytosol)

144. Nucleoside-2',3'-cyclic-phosphate 3'-nucleotidohydrolase (rxn02454), EC 3.1.4.16
   H2O + 2',3'-Cyclic nucleotide => Nucleoside 3'-phosphate  (cytosol)

145. Galactosylglycerol galactohydrolase (rxn02581), EC 3.2.1.23
   H2O + Galactosylglycerol => Glycerol + Galactose  (cytosol)

146. Digalactosylceramide galactohydrolase (rxn02822), EC 3.2.1.22
   H2O + Digalactosylceramide => Galactose + Cerebroside  (cytosol)

147. N-Acetylmuramoyl-Ala amidohydrolase (rxn02875), EC 3.5.1.28
   H2O + N-Acetylmuramoyl-Ala <=> L-Alanine + N-Acetyl-D-muramoate  (cytosol)

148. N-Acetylmuramoyl-Ala amidohydrolase (rxn14346), EC 3.5.1.28
   H2O + N-Acetylmuramoyl-Ala <=> L-Alanine + N-Acetylmuramate  (cytosol)

149. Trihexosylceramide N-acetylhexosaminohydrolase (rxn02922), EC 3.2.1.52
   H2O + Globoside => N-Acetyl-D-chondrosamine + Trihexosylceramide  (cytosol)

150. 3-Phospho-D-erythronate hydro-lyase (rxn02936), EC 4.2.1.11
   3-Phospho-D-erythronate <=> H2O + Phosphoenol-4-deoxy-3-tetrulosonate  (cytosol)

151. (S)-4-Amino-5-oxopentanoate:NADP+ 5-oxidoreductase (rxn02990), EC 1.2.1.41
   NADP + Phosphate + L-Glutamate1-semialdehyde <=> NADPH + L-Glutamyl 1-phosphate  (cytosol)

152. Glycodeoxycholate amidohydrolase (rxn03094), EC 3.5.1.24
   H2O + Glycodeoxycholate <=> Glycine + Deoxycholate  (cytosol)

153. Taurodeoxycholate amidohydrolase (rxn03095), EC 3.5.1.24
   H2O + Taurodeoxycholate <=> Taurine + Deoxycholate  (cytosol)

154. 1-(1-Alkenyl)-sn-glycero-3-phosphocholine acylhydrolase (rxn03102), EC 3.1.1.5
   H2O + 1-Alkenylglycerophosphocholine => H+ + Glycerophosphocholine + Alkenate  (cytosol)

155. ATP:L-methione S-adenosyltransferase (rxn03264), EC 2.5.1.6
   H2O + ATP + Selenomethionine <=> Phosphate + PPi + Se-Adenosylselenomethionine  (cytosol)

156. dTDP-6-deoxy-L-mannose:NADP+ 4-oxidoreductase (rxn03269), EC 1.1.1.133
   NADPH + H+ + GDP-4-oxo-L-rhamnose => NADP + GDP-L-rhamnose  (cytosol)

157. rxn03282, EC 1.1.1.1
   NAD + 5beta-Cholestane-3alpha,7alpha,26-triol <=> NADH + H+ + 3alpha,7alpha-Dihydroxy-5beta-cholestan-26-al  (cytosol)

158. 3alpha,7alpha-Dihydroxy-5beta-cholestan-26-al:NAD+ oxidoreductase (rxn03106), EC 1.2.1.3
   H2O + NAD + 3alpha,7alpha-Dihydroxy-5beta-cholestan-26-al => NADH + 2 H+ + 3alpha,7alpha-Dihydroxy-5beta-cholestanate  (cytosol)

159. Selenocystathionine Lysteine-lyase (deaminating) (rxn03374), EC 4.4.1.1
   H2O + Selenocystathionine <=> NH3 + 2-Oxobutyrate + Selenocysteine  (cytosol)

160. Se-Adenosylselenohomocysteine hydrolase (rxn03378), EC 3.3.1.1
   H2O + Se-Adenosylselenohomocysteine <=> Adenosine + Selenohomocysteine  (cytosol)

161. Undecaprenyl-diphospho-N-acetylmuramoyl-(N-acetylglucosamine)- (rxn03409), EC 6.3.1.2
   ATP + NH3 + Undecaprenyl-diphospho-N-acetylmuramoyl--N-acetylglucosamine-L-ala-D-glu-meso-2-6-diaminopimeloyl-D-ala-D-ala => ADP + Phosphate + H+ + Undecaprenyl-diphospho-N-acetylmuramoyl-(N-acetylglucosamine)-L-alanyl-D-glutaminyl-meso-2,6-diaminopimeloyl-D-alanyl-D-alanine  (cytosol)

162. Gal-beta1->3GalNAc-beta1->4Gal-beta1->4Glc-beta1->1'Cer (rxn03462), EC 3.2.1.23
   H2O + GA1 => Galactose + GA2  (cytosol)

163. beta-D-Galactosyl-1,4-beta-D-glucosylceramide (rxn02495), EC 3.2.1.52
   H2O + GA2 => N-Acetyl-D-chondrosamine + LacCer  (cytosol)

164. Acylneuraminyl hydrolase (rxn03465), EC 3.2.1.18
   H2O + GQ1 => Neu5Ac + GT1b  (cytosol)

165. rxn03467, EC 3.2.1.18
   H2O + GT1b => Neu5Ac + GD1b  (cytosol)

166. rxn03548, EC 1.1.1.1
   trans-3-Chloro-2-propene-1-ol => 2 H+ + 3-Chloroallyl aldehyde  (cytosol)

167. ADPglucose:sn-glycerol-3-phosphate 2-beta-D-glucosyltransferase (rxn03553), EC 1.2.1.3
   H2O + 3-Chloroallyl aldehyde => 3 H+ + cis-3-Chloroacrylic acid  (cytosol)

168. rxn03549, EC 1.1.1.1
   cis-3-Chloro-2-propene-1-ol => 2 H+ + 3-Chloroallyl aldehyde  (cytosol)

169. beta-D-Galactopyranosyl-(13)-N-acetyl-D-hexosamine:phosphate (rxn03634), EC 2.4.1.211
   Phosphate + H+ + Lacto-N-biose <=> N-Acetyl-D-glucosamine + D-Galactose 1-phosphate  (cytosol)

170. D-galactose 1-phosphatase (rxn08571), EC 3.1.3.10
   H2O + D-Galactose 1-phosphate => Phosphate + H+ + Galactose  (cytosol)

171. trans-hexaprenyltranstransferase (rxn03891), EC 2.5.1.30
   Isopentenyldiphosphate + all-trans-Hexaprenyl diphosphate => PPi + all-trans-Heptaprenyl diphosphate  (cytosol)

172. rxn12008, EC 2.5.1.-
   Isopentenyldiphosphate + all-trans-Heptaprenyl diphosphate => PPi + Farnesylfarnesylgeraniol  (cytosol)

173. (E)-octaprenyl-diphosphate:isopentenyl-diphosphate (rxn05028), EC 2.5.1.11
   Isopentenyldiphosphate + Farnesylfarnesylgeraniol => PPi + Solanesyl diphosphate  (cytosol)

174. (E)-nonaprenyl-diphosphate:isopentenyl-diphosphatenonaprenyltranstransferase (rxn14012), EC 2.5.1.-
   Isopentenyldiphosphate + Solanesyl diphosphate => PPi + all trans Decaprenyl diphosphate  (cytosol)

175. di-trans,poly-cis-decaprenyl-diphosphate:isopentenyl-diphosphate (rxn05030), EC 2.5.1.31
   Isopentenyldiphosphate + all trans Decaprenyl diphosphate => PPi + Bactoprenyl diphosphate  (cytosol)

176. murein polymerizing transglycosylase 2 (three linked units) (rxn08958)
   Undecaprenyl-diphospho-N-acetylmuramoyl--N-acetylglucosamine-L-ala-D-glu-meso-2-6-diaminopimeloyl-D-ala-D-ala + two linked disacharide pentapeptide murein units (uncrosslinked, middle of chain) <=> Bactoprenyl diphosphate + three linked disacharide pentapeptide murein units (uncrosslinked, middle of chain)  (cytosol)

177. murein crosslinking transpeptidase 1A:(A2pm->D-ala) (periplasm) (rxn08889)
   three linked disacharide pentapeptide murein units (uncrosslinked, middle of chain) <=> 2 D-Alanine + three disacharide linked murein units (pentapeptide crosslinked tetrapeptide (A2pm->D-ala) tetrapeptide corsslinked tetrapeptide (A2pm->D-ala)) (middle of chain)  (cytosol)

178. murein D,D-carboxypeptidase (murein5px4p) (periplasm) (rxn08890), EC 3.4.16.4
   H2O + two disacharide linked murein units, pentapeptide crosslinked tetrapeptide (A2pm->D-ala) (middle of chain) <=> D-Alanine + two disacharide linked murein units, tetrapeptide corsslinked tetrapeptide (A2pm->D-ala) (middle of chain)  (cytosol)

179. murein D,D-carboxypeptidase (murein5px4px4p) (periplasm) (rxn08891), EC 3.4.16.4
   H2O + three disacharide linked murein units (pentapeptide crosslinked tetrapeptide (A2pm->D-ala) tetrapeptide corsslinked tetrapeptide (A2pm->D-ala)) (middle of chain) <=> D-Alanine + three disacharide linked murein units (tetrapeptide crosslinked tetrapeptide (A2pm->D-ala) & tetrapeptide corsslinked tetrapeptide (A2pm->D-ala)) (middle of chain)  (cytosol)

180. murein D,D-carboxypeptidase (murein5p5p) (periplasm) (rxn08892), EC 3.4.16.4
   H2O + two linked disacharide pentapeptide murein units (uncrosslinked, middle of chain) <=> D-Alanine + two linked disacharide pentapeptide and tetrapeptide murein units (uncrosslinked, middle of chain)  (cytosol)

181. murein D,D-carboxypeptidase (murein5p4p) (periplasm) (rxn08893), EC 3.4.16.4
   H2O + two linked disacharide pentapeptide and tetrapeptide murein units (uncrosslinked, middle of chain) <=> D-Alanine + two linked disacharide tetrapeptide murein units (uncrosslinked, middle of chain)  (cytosol)

182. murein D,D-carboxypeptidase (murein5p3p) (periplasm) (rxn08894), EC 3.4.16.4
   H2O + two linked disacharide pentapeptide and tripeptide murein units (uncrosslinked, middle of chain) <=> D-Alanine + two linked disacharide tetrapeptide and tripeptide murein units (uncrosslinked, middle of chain)  (cytosol)

183. murein L,D-carboxypeptidase (murein4p4p) (periplasm) (rxn08927), EC 3.4.17.13
   H2O + two linked disacharide tetrapeptide murein units (uncrosslinked, middle of chain) <=> D-Alanine + two linked disacharide tetrapeptide and tripeptide murein units (uncrosslinked, middle of chain)  (cytosol)

184. murein L,D-carboxypeptidase (murein4p3p) (periplasm) (rxn08929), EC 3.4.17.13
   H2O + two linked disacharide tetrapeptide and tripeptide murein units (uncrosslinked, middle of chain) <=> D-Alanine + two linked disacharide tripeptide murein units (uncrosslinked, middle of chain)  (cytosol)

185. murein D,D-endopeptidase (murein5px4p) (periplasm) (rxn08897)
   H2O + two disacharide linked murein units, pentapeptide crosslinked tetrapeptide (A2pm->D-ala) (middle of chain) <=> two linked disacharide pentapeptide and tetrapeptide murein units (uncrosslinked, middle of chain)  (cytosol)

186. (R)-2-Hydroxyacid:NADP+ oxidoreductase (rxn03964), EC 1.1.1.272
   NADP + (S)-3-Sulfolactate <=> NADPH + H+ + 3-Sulfopyruvate  (cytosol)

187. nitric oxide, NADPH2:oxygen oxidoreductase (rxn03991), EC 1.14.12.17
   NADPH + 2 O2 + 2 NO => NADP + H+ + 2 Nitrate  (cytosol)

188. Nitrite:(acceptor) oxidoreductase (rxn14173), EC 1.7.99.4
   2 H+ + 2 Cytochrome c2+ + Nitrate => H2O + Nitrite + 2 Cytochrome c3+  (cytosol)

189. S-adenosyl-L-methionine:(E)-prop-1-ene-1,2,3-tricarboxylate (rxn04016), EC 2.1.1.144
   S-Adenosyl-L-methionine + trans-Aconitate => S-Adenosyl-homocysteine + (E)-3-(Methoxycarbonyl)pent-2-enedioate  (cytosol)

190. ferreirin:NADP+ oxidoreductase (rxn04418), EC 1.3.1.45
   NADPH + H+ + Dehydroferreirin <=> NADP + Ferreirin  (cytosol)

191. rxn04866, EC 1.1.1.271
   NADPH + H+ + GDP-4-keto-6-L-deoxygalactose => NADP + GDP-L-fucose  (cytosol)

192. CoA:NADP+ oxidoreductase (rxn04960), EC 1.8.1.14
   NADPH + H+ + CoA-disulfide => NADP + 2 CoA  (cytosol)

193. 5'-ribonucleotide phosphohydrolase (rxn05050), EC 3.1.3.5
   H2O + 5'-Ribonucleotide => Phosphate + H+ + Ribonucleoside  (cytosol)

194. S-prenyl-L-cysteine:oxygen oxidoreductase (rxn05089), EC 1.8.3.5
   H2O + O2 + Prenyl-L-cysteine => H2O2 + L-Cysteine + Prenal  (cytosol)

195. tetradecanoyl-ACP:[acyl-carrier-protein] transferase (rxn05457), EC 2.3.1.1
   CoA + Myristoyl-ACP <=> Myristoyl-CoA + ACP  (cytosol)

196. G3POA_BS (rxn05269), EC 2.3.1.15
   Glycerol-3-phosphate + 0.1 Palmitoyl-CoA + 0.03 strcoa + 0.03 Myristoyl-CoA + 0.07 fa11coa + 0.17 fa12coa + 0.01 fa1coa + 0.2 fa3coa + 0.34 fa4coa + 0.05 fa6coa <=> CoA + 0.01 1ag3p_BS  (cytosol)

197. glycerol-3-phosphate O-acyltransferase (rxn10410), EC 2.3.1.15
   Glycerol-3-phosphate + 0.1 Palmitoyl-CoA + 0.03 strcoa + 0.03 Myristoyl-CoA + 0.07 Iso-C17:0 CoA + 0.17 Anteiso-C17:0 CoA + 0.01 Iso-C14:0 CoA + 0.2 Iso-C15:0 CoA + 0.34 Anteiso-C15:0 CoA + 0.05 Iso-C16:0 CoA <=> CoA + 0.01 1ag3p_BS  (cytosol)

198. myristoyl-glycerol-3-phosphate O-acyltransferase (rxn10203), EC 2.3.1.15
   Glycerol-3-phosphate + Myristoyl-CoA => CoA + 1-tetradecanoyl-sn-glycerol 3-phosphate  (cytosol)

199. 1-tetradecanoyl-sn-glycerol 3-phosphate O-acyltransferase (n-C14:0) (rxn08084), EC 2.3.1.51
   Myristoyl-ACP + 1-tetradecanoyl-sn-glycerol 3-phosphate => ACP + 1,2-ditetradecanoyl-sn-glycerol 3-phosphate  (cytosol)

200. 1-tetradec-7-enoyl-sn-glycerol 3-phosphate O-acyltransferase (n-C14:1) (rxn08085), EC 2.3.1.51
   Tetradecenoyl-ACP + 1-tetradec-7-enoyl-sn-glycerol 3-phosphate <=> ACP + 1,2-ditetradec-7-enoyl-sn-glycerol 3-phosphate  (cytosol)

201. 1-octadec-7-enoyl-sn-glycerol 3-phosphate O-acyltransferase (n-C18:1) (rxn08089), EC 2.3.1.51
   Octadecenoyl-ACP + 1-octadec-11-enoyl-sn-glycerol 3-phosphate <=> ACP + 1,2-dioctadec-11-enoyl-sn-glycerol 3-phosphate  (cytosol)

202. glycerol-3-phosphate acyltransferase (C14:1) (rxn08548), EC 2.3.1.15
   Glycerol-3-phosphate + Tetradecenoyl-ACP <=> ACP + 1-tetradec-7-enoyl-sn-glycerol 3-phosphate  (cytosol)

203. glycerol-3-phosphate acyltransferase (C18:1) (rxn08552), EC 2.3.1.15
   Glycerol-3-phosphate + Octadecenoyl-ACP <=> ACP + 1-octadec-11-enoyl-sn-glycerol 3-phosphate  (cytosol)

204. Lysophospholipase L1 (2-acylglycerophosphotidate, n-C18:1) (periplasm) (rxn08802), EC 3.1.1.5
   H2O + 1-octadec-11-enoyl-sn-glycerol 3-phosphate => H+ + Glycerol-3-phosphate + octadecenoate  (cytosol)

205. glycerol-3-phosphate acyltransferase (C12:0) (rxn08546), EC 2.3.1.15
   Glycerol-3-phosphate + Dodecanoyl-ACP => ACP + 1-dodecanoyl-sn-glycerol 3-phosphate  (cytosol)

206. 1-tetradecanoyl-sn-glycerol 3-phosphate O-acyltransferase (n-C12:0) (rxn08083), EC 2.3.1.51
   Dodecanoyl-ACP + 1-dodecanoyl-sn-glycerol 3-phosphate => ACP + 1,2-didodecanoyl-sn-glycerol 3-phosphate  (cytosol)

207. Lysophospholipase L1 (2-acylglycerophosphotidate, n-C12:0) (periplasm) (rxn08796), EC 3.1.1.5
   H2O + 1-dodecanoyl-sn-glycerol 3-phosphate => H+ + Glycerol-3-phosphate + ddca  (cytosol)